Organism: Erythranthe guttata. PlantSEED functional roles with their genes and reactions; genes were assigned by protein similarity to curated Arabidopsis enzymes.

Xylose isomerase (EC 5.3.1.5)
  genes: Migut.K00260.1, Migut.J01448.1
  alpha-D-Xylose <=> D-Lyxulose
  beta-D-Xylose <=> D-Lyxulose
Xylulose kinase (EC 2.7.1.17)
  genes: Migut.C00423.1, Migut.B00189.1
  ATP + D-Lyxulose <=> ADP + H+ + D-Xylulose5-phosphate

PlantSEED subsystem: Xylose utilization.
Class: Carbohydrates
MetaCyc pathways covered: D-xylose degradation I